Malonyl-CoA biosynthesis in Fusarium tjaetaba

Class: Lipid metabolism. Proteins placed by automatic annotation (unreviewed entries).

Sub-pathway: malonyl-CoA from acetyl-CoA
Step 1 of 1: biotin carboxylase (EC 6.3.4.14); acetyl-CoA carboxylase (EC 6.4.1.2). Genes: FTJAE_11219 (A0A8H5VHS8)
  N(6)-biotinyl-L-lysyl-[protein] + hydrogencarbonate + ATP = N(6)-carboxybiotinyl-L-lysyl-[protein] + ADP + phosphate + H(+) [RHEA:13501]
  hydrogencarbonate + acetyl-CoA + ATP = malonyl-CoA + ADP + phosphate + H(+) [RHEA:11308]
